Epha3
Organism: Mus musculus (translated from human by orthology)
Identifier: A0A338P6A7

Regulation collected from pathway and interaction resources:
Efna5 (Ephrin-A5) activates Epha3 [BioGRID, CellCall, CellChatDB, CellPhoneDB, CellTalkDB, DLRP, Fantom5, HINT, HPMR, HPRD, ICELLNET, Ramilowski2015, SIGNOR, STRING, SignaLink3, Wang, connectomeDB2020, iTALK; PMID 22242939, 9245480, 15114347, 9195962, 9330863, 9751130, 19823572, 25993310, 33961781, 24003208, 11114742, 18988627, 21071413, 23331499, 9576626]
Efna1 (Ephrin-A1) activates Epha3 [CellCall, CellChatDB, CellPhoneDB, CellTalkDB, DLRP, Fantom5, HPMR, HPRD, ICELLNET, Ramilowski2015, SIGNOR, STRING, SignaLink3, Wang, connectomeDB2020, iTALK; PMID 15114347, 8070404, 9330863, 24003208, 11114742, 9576626, 18988627, 21071413, 23331499, 9195962]
Efna4 (Ephrin-A4) activates Epha3 [CellCall, CellChatDB, CellPhoneDB, CellTalkDB, DLRP, ICELLNET, LRdb, Ramilowski2015, SignaLink3, connectomeDB2020, iTALK; PMID 15114347, 28589441, 24003208, 11114742, 8755474, 23331499, 9195962, 9576626]
Efna3 (Ephrin-A3) activates Epha3 [CellCall, CellChatDB, CellPhoneDB, CellTalkDB, DLRP, Fantom5, HPMR, ICELLNET, Ramilowski2015, SIGNOR, SignaLink3, Wang, connectomeDB2020, iTALK; PMID 15114347, 9330863, 24003208, 11114742, 23331499, 9195962, 9267020]
Efna2 (Ephrin-A2) acts on Epha3 [CellCall, CellChatDB, CellPhoneDB, CellTalkDB, DLRP, Fantom5, HPMR, HPRD, ICELLNET, Ramilowski2015, STRING, Wang, connectomeDB2020, iTALK; PMID 15114347, 9330863, 9751130, 24003208, 11114742]
Epha3 activates Epha3 [HPRD, PhosphoSite, SIGNOR, dbPTM, iPTMnet, phosphoELM; PMID 11870224, 17192257, 8622983, 18083107, 18547520]
Efnb2 (Ephrin-B2) activates Epha3 [BioGRID, CellTalkDB, Cellinker, Fantom5, HINT, HPRD, Ramilowski2015, STRING, SignaLink3, connectomeDB2020, iTALK; PMID 8559144, 32589946, 9195962, 23331499]
Adam10 (Disintegrin and metalloproteinase domain-containing protein 10) acts on Epha3 [CellTalkDB, Fantom5, HPRD, Ramilowski2015, STRING, connectomeDB2020, iTALK; PMID 16239146]
Efnb1 (Ephrin-B1) acts on Epha3 [Cellinker; PMID 32589946]
Efnb3 (Ephrin-B3) acts on Epha3 [Cellinker; PMID 32589946]
Lck (Proto-oncogene tyrosine-protein kinase LCK) inhibits Epha3 [NetworKIN, Wang; PMID 17570479]
Ptpn1 (Tyrosine-protein phosphatase non-receptor type 1) inhibits Epha3 [DEPOD, SIGNOR; PMID 21135139]
Signalling regulators without a cited paper, each inhibits Epha3: Blk, Fgr, Fyn, Hck, Lyn, Src, Yes1 [Wang]
Signalling regulators without a cited paper, each activates Epha3: Csnk2a1 [Wang]
Foxp3 (Forkhead box protein P3) regulates transcription of Epha3 [HTRIdb; PMID 20554955]
Olig2 (Oligodendrocyte transcription factor 2) induces transcription of Epha3 [Pavlidis2021; PMID 24803655]
Tle5 (TLE family member 5) induces transcription of Epha3 [TRRUST; PMID 20676368]